Protein biosynthesis > ribosome biogenesis > rRNA biosynthesis > RNA endonuclease (FCF1)
Cardamine hirsuta, MapMan bin assignment (PLAZA 5.0)

Identifier: 17.1.1.7
Parent bin: Protein biosynthesis > ribosome biogenesis > rRNA biosynthesis

Genes assigned to this bin (1):
- CARHR025440
